Ruegeria pomeroyi DSS-3: enzymatic reactions outside pathways, EC 1.7

Source: RPOM246200Cyc

Reactions:
- nitric oxide + H2O + an oxidized c-type cytochrome <=> nitrite + a reduced c-type cytochrome + 2 H+ (EC 1.7.2.1; NITRITE-REDUCTASE-CYTOCHROME-RXN)
   enzyme: cytochrome CBB3, encoded by SPO_RS20975
   enzyme: protein nirF, encoded by SPO_RS20950
- 4 oxidized c-type cytochrome [out] + H2O [in] + hydroxylamine [in] => 4 reduced c-type cytochrome [out] + 5 H+ [in] + nitrite [in] (EC 1.7.2.6; HAONITRO-RXN)
   enzyme: hydroxylamine reductase, encoded by SPO_RS20840
- 2 H+ + methyl red + 2 NADH => anthranilate + N,N-dimethyl-1,4-phenylenediamine + 2 NAD+ (EC 1.7.1; RXN0-5375)
   enzyme: FMN-dependent NADH-azoreductase, encoded by SPO_RS01940
- hydroxylamine + 3 oxidized c-type cytochrome <=> nitric oxide + 3 reduced c-type cytochrome + 3 H+ (EC 1.7.2.6; RXN-13570)
   enzyme: hydroxylamine reductase, encoded by SPO_RS20840
- hydroxylamine + dioxygen => nitrite + H2O + H+ (EC 1.7.3.6; RXN-13595)
   enzyme: hydroxylamine reductase, encoded by SPO_RS20840
